DUMP biosynthesis in Nocardioides cavernaquae

Class: Pyrimidine metabolism. Proteins placed by automatic annotation (unreviewed entries).

Sub-pathway: dUMP from dCTP
Step 1 of 1: dCTP deaminase (dUMP-forming) (EC 3.5.4.30). Genes: dcd (D4739_06965, A0A3A5H621)
  dCTP + 2 H2O = dUMP + NH4(+) + diphosphate [RHEA:19205]

Sub-pathway: dUMP from dCTP (dUTP route)
Step 2 of 2: dUTP diphosphatase (EC 3.6.1.23). Genes: dut (D4739_13150, A0A3A5HJL7)
  dUTP + H2O = dUMP + diphosphate + H(+) [RHEA:10248]
